Organism: Nocardioides mangrovicus. Proteins placed by automatic annotation (unreviewed entries).

Sub-pathway: (S)-dihydroorotate from bicarbonate
Step 1 of 3: carbamoyl-phosphate synthase (glutamine-hydrolyzing) (EC 6.3.5.5); glutaminase (EC 3.5.1.2). Genes: carA (D9V37_05730, A0A3L8P6I1)
  hydrogencarbonate + L-glutamine + 2 ATP + H2O = carbamoyl phosphate + L-glutamate + 2 ADP + phosphate + 2 H(+) [RHEA:18633]
  L-glutamine + H2O = L-glutamate + NH4(+) [RHEA:15889]
Step 1 of 3: carbamoyl-phosphate synthase (glutamine-hydrolyzing) (EC 6.3.5.5); carbamoyl-phosphate synthase (ammonia) (EC 6.3.4.16). Genes: carB (D9V37_05735, A0A3L8P488)
  hydrogencarbonate + L-glutamine + 2 ATP + H2O = carbamoyl phosphate + L-glutamate + 2 ADP + phosphate + 2 H(+) [RHEA:18633]
  hydrogencarbonate + NH4(+) + 2 ATP = carbamoyl phosphate + 2 ADP + phosphate + 2 H(+) [RHEA:18029]
Step 2 of 3: aspartate carbamoyltransferase (EC 2.1.3.2). Genes: pyrB (D9V37_05720, A0A3L8P5L4)
  carbamoyl phosphate + L-aspartate = N-carbamoyl-L-aspartate + phosphate + H(+) [RHEA:20013]
Step 3 of 3: dihydroorotase (EC 3.5.2.3). Genes: pyrC (D9V37_05725, A0A3L8P762)
  (S)-dihydroorotate + H2O = N-carbamoyl-L-aspartate + H(+) [RHEA:24296]

Sub-pathway: orotate from (S)-dihydroorotate (quinone route)
Step 1 of 1: dihydroorotate dehydrogenase (quinone) (EC 1.3.5.2). Genes: pyrD (D9V37_05740, A0A3L8P7A3)
  (S)-dihydroorotate + a quinone = orotate + a quinol [RHEA:30187]

Sub-pathway: UMP from orotate
Step 1 of 2: orotate phosphoribosyltransferase (EC 2.4.2.10). Genes: pyrE (D9V37_16935, A0A3L8P049)
  orotidine 5'-phosphate + diphosphate = orotate + 5-phospho-alpha-D-ribose 1-diphosphate [RHEA:10380]
Step 2 of 2: orotidine-5'-phosphate decarboxylase (EC 4.1.1.23). Genes: pyrF (D9V37_05745, A0A3L8P4X2)
  orotidine 5'-phosphate + H(+) = UMP + CO2 [RHEA:11596]

Pathway: UMP biosynthesis via de novo pathway (pyrimidine metabolism) in Nocardioides mangrovicus.
